DTDP-L-rhamnose biosynthesis in Neobacillus cucumis

Class: Carbohydrate biosynthesis. Proteins placed by automatic annotation (unreviewed entries).

Member: dTDP-4-dehydrorhamnose 3,5-epimerase (EC 5.1.3.13). Genes: rfbC (CVD27_27410, A0A2N5H6H0), rfbC (CVD27_11790, A0A2N5HFS2)
  dTDP-4-dehydro-6-deoxy-alpha-D-glucose = dTDP-4-dehydro-beta-L-rhamnose [RHEA:16969]
Other members. Genes: rfbD (CVD27_11800, A0A2N5HFP8)
